A KEGG organism pathway
Organism: Sorex araneus (European shrew) (Eukaryotes > Animals > Mammals > Eulipotyphla)
Genes are placed on KEGG's reference pathway by orthology. The organism may not use every step.

Reaction sequence 1:
(1) D-Mannose => D-Mannose 6-phosphate. ATP + D-Mannose <=> ADP + D-Mannose 6-phosphate (R01326, EC 2.7.1.1). Catalysed by hexokinase: HK3 (101539958), HKDC1 (101546234), HK1 (101546493), HK2 (101547331).
(2) D-Mannose 6-phosphate <=> D-Mannose 1-phosphate (R01818, EC 5.4.2.8). Catalysed by phosphomannomutase: PMM2 (101545649), PMM1 (101550161).
(3) D-Mannose 1-phosphate => GDP-mannose. GTP + D-Mannose 1-phosphate <=> Diphosphate + GDP-mannose (R00885, EC 2.7.7.13). Catalysed by mannose-1-phosphate guanylyltransferase: GMPPB (101541984), GMPPA (101551153), 101558039.

Reaction sequence 2:
(1) GDP-mannose => GDP-4-dehydro-6-deoxy-D-mannose. GDP-mannose <=> GDP-4-dehydro-6-deoxy-D-mannose + H2O (R00888, EC 4.2.1.47). Catalysed by GDPmannose 4,6-dehydratase: GMDS (101558455).
(2) GDP-4-dehydro-6-deoxy-D-mannose => GDP-L-fucose. GDP-L-fucose + NADP+ <=> GDP-4-dehydro-6-deoxy-D-mannose + NADPH + H+ (R05692, EC 1.1.1.271). Catalysed by GDP-L-fucose synthase: GFUS (101551251).

Further reactions:
* D-Fructose 6-phosphate <=> D-Mannose 6-phosphate. D-Mannose 6-phosphate <=> D-Fructose 6-phosphate (R00772, EC 5.3.1.8). Catalysed by mannose-6-phosphate isomerase: MPI (101545422).
* D-Fructose => D-Fructose 6-phosphate. ATP + D-Fructose <=> ADP + D-Fructose 6-phosphate (R00760, EC 2.7.1.1). Catalysed by hexokinase: HK3, HKDC1, HK1, HK2.
* D-Fructose 6-phosphate => D-Fructose 1,6-bisphosphate. ATP + D-Fructose 6-phosphate <=> ADP + D-Fructose 1,6-bisphosphate (R00756, EC 2.7.1.11). Catalysed by 6-phosphofructokinase 1: PFKM (101537732), PFKL (101539745), PFKP (101544635).
* D-Fructose 1,6-bisphosphate => D-Fructose 6-phosphate. D-Fructose 1,6-bisphosphate + H2O <=> D-Fructose 6-phosphate + Orthophosphate (R00762, EC 3.1.3.11). Catalysed by fructose-1,6-bisphosphatase I: 101553579, FBP1 (101557935).
* D-Fructose 1,6-bisphosphate <=> D-Glyceraldehyde 3-phosphate. D-Fructose 1,6-bisphosphate <=> Glycerone phosphate + D-Glyceraldehyde 3-phosphate (R01068, EC 4.1.2.13). Catalysed by fructose-bisphosphate aldolase, class I: ALDOA (101537758), ALDOB (101540950), ALDOC (101552974).
* D-Glyceraldehyde 3-phosphate <=> Glycerone phosphate (R01015, EC 5.3.1.1). Catalysed by triosephosphate isomerase (TIM): TPI1 (101545757), 101550135.
* beta-D-Fructose 2,6-bisphosphate => D-Fructose 6-phosphate. beta-D-Fructose 2,6-bisphosphate + H2O <=> D-Fructose 6-phosphate + Orthophosphate (R00763, EC 3.1.3.46). Catalysed by 6-phosphofructo-2-kinase / fructose-2,6-biphosphatase 3: PFKFB3 (101546878); fructose-2,6-bisphosphatase: TIGAR (101538638); 6-phosphofructo-2-kinase / fructose-2,6-biphosphatase 2: PFKFB2 (101543596); 6-phosphofructo-2-kinase / fructose-2,6-biphosphatase 4: PFKFB4 (101549216).
* D-Fructose => D-Fructose 1-phosphate. ATP + D-Fructose <=> ADP + D-Fructose 1-phosphate (R00866, EC 2.7.1.3). Catalysed by ketohexokinase: KHK (101546756).
* D-Fructose 1-phosphate <=> Glycerone phosphate + D-Glyceraldehyde (R02568, EC 4.1.2.13). Catalysed by fructose-bisphosphate aldolase, class I: ALDOA, ALDOB, ALDOC.
* D-Glyceraldehyde => D-Glyceraldehyde 3-phosphate. ATP + D-Glyceraldehyde <=> ADP + D-Glyceraldehyde 3-phosphate (R01059, EC 2.7.1.28). Catalysed by triose/dihydroxyacetone kinase / FAD-AMP lyase (cyclizing): TKFC (101537684).
* beta-D-Fructose 2,6-bisphosphate => beta-D-Fructose 6-phosphate. beta-D-Fructose 2,6-bisphosphate + H2O <=> beta-D-Fructose 6-phosphate + Orthophosphate (R02731, EC 3.1.3.46). Catalysed by 6-phosphofructo-2-kinase / fructose-2,6-biphosphatase 3: PFKFB3; fructose-2,6-bisphosphatase: TIGAR.
* D-Sorbitol <=> D-Fructose. D-Sorbitol + NAD+ <=> D-Fructose + NADH + H+ (R00875, EC 1.1.1.14). Catalysed by L-iditol 2-dehydrogenase: SORD (101537920).
* D-Sorbitol <=> alpha-D-Glucose. D-Sorbitol + NADP+ <=> alpha-D-Glucose + NADPH + H+ (R01787, EC 1.1.1.21). Catalysed by aldehyde reductase: AKR1B10 (101557794), AKR1B1 (101558060).
* L-Fucose => L-Fucose 1-phosphate. ATP + L-Fucose <=> ADP + L-Fucose 1-phosphate (R03161, EC 2.7.1.52). Catalysed by fucokinase: FCSK (101538149).
* L-Fucose 1-phosphate <=> GDP-L-fucose. GTP + L-Fucose 1-phosphate <=> Diphosphate + GDP-L-fucose (R01951, EC 2.7.7.30). Catalysed by fucose-1-phosphate guanylyltransferase: FPGT (105942727).
* L-Fuconate => 2-Dehydro-3-deoxy-L-fuconate. L-Fuconate <=> 2-Dehydro-3-deoxy-L-fuconate + H2O (R03688, EC 4.2.1.68). Catalysed by L-fuconate dehydratase: ENOSF1 (101539763).

The pathway described above: Fructose and mannose metabolism - Sorex araneus (European shrew)
KEGG pathway sara00051
Class: Metabolism > Carbohydrate metabolism

Modules complete in this genome:
* GDP-L-Fuc biosynthesis, GDP-Man => GDP-L-Fuc (M01016)
* GDP-Man biosynthesis, Man => GDP-Man (M01015)
* GDP-Man biosynthesis, Fru-6P => GDP-Man (M01000)
